# Photosynthesis > photophosphorylation > chlororespiration > NADH dehydrogenase-like (NDH) complex > membrane subcomplex M

Organism: Gossypium hirsutum
Source: MapMan bin assignment (PLAZA 5.0)

Photosynthesis > photophosphorylation > chlororespiration > NADH dehydrogenase-like (NDH) complex > membrane subcomplex M > component NdhC (7):
Gohir.1Z049599, Gohir.A09G102300, Gohir.A10G087950, Gohir.D01G102268, Gohir.D04G084000, Gohir.D07G155048, Gohir.D12G053450

Photosynthesis > photophosphorylation > chlororespiration > NADH dehydrogenase-like (NDH) complex > membrane subcomplex M > component NdhD (1):
- Gohir.1Z049731

Photosynthesis > photophosphorylation > chlororespiration > NADH dehydrogenase-like (NDH) complex > membrane subcomplex M > component NdhE (8):
- Gohir.1Z049531
- Gohir.A01G112200
- Gohir.A02G134500
- Gohir.A04G053130
- Gohir.A08G113700
- Gohir.A09G040995
- Gohir.D04G175000
- Gohir.D13G164800

Photosynthesis > photophosphorylation > chlororespiration > NADH dehydrogenase-like (NDH) complex > membrane subcomplex M > component NdhF (5):
Gohir.1Z049402, Gohir.1Z049581, Gohir.A02G134105, Gohir.A04G039195, Gohir.A12G229700

Photosynthesis > photophosphorylation > chlororespiration > NADH dehydrogenase-like (NDH) complex > membrane subcomplex M > component NdhG (10):
Gohir.D02G169550 Gohir.D07G194033 Gohir.1Z049431 Gohir.D06G133700 Gohir.1Z049679 Gohir.A09G046246 Gohir.D12G089301 Gohir.A03G146201 Gohir.D04G175100 Gohir.A02G134600

Identifier: 1.1.8.1.1
Parent bin: Photosynthesis > photophosphorylation > chlororespiration > NADH dehydrogenase-like (NDH) complex
Child terms with annotated genes: Photosynthesis > photophosphorylation > chlororespiration > NADH dehydrogenase-like (NDH) complex > membrane subcomplex M > component NdhC (7); Photosynthesis > photophosphorylation > chlororespiration > NADH dehydrogenase-like (NDH) complex > membrane subcomplex M > component NdhD (1); Photosynthesis > photophosphorylation > chlororespiration > NADH dehydrogenase-like (NDH) complex > membrane subcomplex M > component NdhE (8); Photosynthesis > photophosphorylation > chlororespiration > NADH dehydrogenase-like (NDH) complex > membrane subcomplex M > component NdhF (5); Photosynthesis > photophosphorylation > chlororespiration > NADH dehydrogenase-like (NDH) complex > membrane subcomplex M > component NdhG (10)
